Carbohydrate-active enzymes of one genome, by CAZy family (locus or protein name [GenBank protein]).
Glycoside Hydrolases (GH) in 5 proteins; GlycosylTransferases (GT) in 30 proteins; Carbohydrate Esterases (CE) in 5 proteins; Carbohydrate-Binding Modules (CBM) in 3 proteins

GH73
  LDJ95_01750 [WYE59334.1]
GH77
  LDJ95_05245 (MalQ) [WYE60015.1]
GH191
  LDJ95_08120 [WYE60103.1]
GT1
  LDJ95_01960 [WYE59376.1]
GT2
  LDJ95_07235 [WYE58222.1]
  LDJ95_07760 [WYE58322.1]
  LDJ95_07660 [WYE58302.1]
  LDJ95_03875 [WYE59745.1]
  LDJ95_01375 [WYE59264.1]
  LDJ95_01970 [WYE59378.1]
GT4
  LDJ95_07670 [WYE58304.1]
  LDJ95_01345 [WYE59258.1]
GT4+CE4
  LDJ95_08405 [WYE58446.1]
GT5
  LDJ95_05270 [WYE60020.1]
GT9
  LDJ95_06415 [WYE58064.1]
  LDJ95_03880 [WYE59746.1]
  LDJ95_07690 [WYE58308.1]
  LDJ95_03895 [WYE59749.1]
  LDJ95_03885 [WYE59747.1]
GT19
  LDJ95_04155 (LpxB) [WYE59799.1]
GT28
  LDJ95_09685 (MurG) [WYE58684.1]
GT30
  LDJ95_01630 (TrmB) [WYE59312.1]
GT32
  LDJ95_07650 [WYE58300.1]
GT35
  LDJ95_05250 [WYE60016.1]
GT51
  LDJ95_03715 [WYE59713.1]
  LDJ95_04060 (PbpC) [WYE59780.1]
GT56
  LDJ95_01385 [WYE59266.1]
GT104
  LDJ95_05495 (EarP) [WYE60061.1]
GT119
  LDJ95_00345 [WYE59082.1]
  LDJ95_06615 (RodA) [WYE58103.1]
GT121
  LDJ95_07635 [WYE58297.1]
GT122
  LDJ95_01415 [WYE59272.1]
GTnc
  LDJ95_01370 [WYE59263.1]
CE4
  LDJ95_07665 [WYE58303.1]
  LDJ95_07655 [WYE58301.1]
CE9
  LDJ95_04215 (NagA) [WYE59811.1]
CE11
  LDJ95_04135 (LpxC) [WYE59795.1]
CBM48+GH13
  LDJ95_05255 (GlgB) [WYE60017.1]
  LDJ95_04380 [WYE59844.1]
CBM50
  LDJ95_03575 [WYE59685.1]

Name of this entry: Fusobacterium animalis KCOM3229.